Pyrimidine salvage in Carboxydocella thermautotrophica 41

Genome GCA_003054495.1 (Clostridia); 6 of 11 orthologous groups present.

- Cdd, Cytidine deaminase (COG0295; EC 3.5.4.5): CTH_0847 (AVX30447.1, 140 aa)
  (1) cytidine + H2O + H(+) = uridine + NH4(+). (2) 2'-deoxycytidine + H2O + H(+) = 2'-deoxyuridine + NH4(+)
- SsnA, Cytosine deaminase (COG0402; EC 3.5.4.1): CTH_1306 (AVX30896.1, 436 aa)
  cytosine + H2O + H(+) = uracil + NH4(+)
- Upp, Uracil phosphoribosyltransferase (COG0035; EC 2.4.2.9): CTH_0348 (AVX29955.1, 209 aa)
  UMP + diphosphate = 5-phospho-alpha-D-ribose 1-diphosphate + uracil
- PyrR, Uracil phosphoribosyltransferase (COG2065; EC 2.4.2.9): CTH_1105 (AVX30702.1, 182 aa)
  UMP + diphosphate = 5-phospho-alpha-D-ribose 1-diphosphate + uracil
- Udk, Uridine kinase (COG0572; EC 2.7.1.48): CTH_0994 (AVX30591.1, 548 aa)
  (1) uridine + ATP = UMP + ADP + H(+). (2) cytidine + ATP = CMP + ADP + H(+)
- DeoA, Thymidine phosphorylase (COG0213; EC 2.4.2.4): CTH_0895 (AVX30495.1, 434 aa)
  thymidine + phosphate = 2-deoxy-alpha-D-ribose 1-phosphate + thymine
Not found in this genome: NrdB (COG0208), NrdA (COG0209), Tdk (COG1435), Udp (COG2820), URH1 (COG1957)
